DUMP biosynthesis in Enorma massiliensis

Class: Pyrimidine metabolism. Proteins placed by automatic annotation (unreviewed entries).

Sub-pathway: dUMP from dCTP (dUTP route)
Step 2 of 2: dUTP diphosphatase (EC 3.6.1.23). Genes: dut (B5G21_00550, A0A1Y3UGH1)
  dUTP + H2O = dUMP + diphosphate + H(+) [RHEA:10248]
